Organism: Novosphingobium sediminis. Proteins placed by automatic annotation (unreviewed entries).

Sub-pathway: (R)-pantoate from 3-methyl-2-oxobutanoate
Step 1 of 2: 3-methyl-2-oxobutanoate hydroxymethyltransferase (EC 2.1.2.11). Genes: panB (NSE01_25560, A0A512AM28)
  (6R)-5,10-methylene-5,6,7,8-tetrahydrofolate + 3-methyl-2-oxobutanoate + H2O = 2-dehydropantoate + (6S)-5,6,7,8-tetrahydrofolate [RHEA:11824]

Sub-pathway: (R)-pantothenate from (R)-pantoate and beta-alanine
Step 1 of 1: pantoate--beta-alanine ligase (AMP-forming) (EC 6.3.2.1). Genes: panC (NSE01_20730, A0A512AKN6)
  (R)-pantoate + beta-alanine + ATP = (R)-pantothenate + AMP + diphosphate + H(+) [RHEA:10912]

Pathway: (R)-pantothenate biosynthesis (cofactor biosynthesis) in Novosphingobium sediminis.
